Organism: Paraburkholderia piptadeniae. Proteins placed by automatic annotation (unreviewed entries).

Member: UDP-glucose 4-epimerase (EC 5.1.3.2). Genes: galE (BN2476_750141, A0A1N7SS21)
  UDP-alpha-D-glucose = UDP-alpha-D-galactose [RHEA:22168]

Pathway: galactose metabolism (carbohydrate metabolism) in Paraburkholderia piptadeniae.
